Cytoskeleton in muscle cells - Huiozyma naganishii
KEGG pathway kng04820
Organism: Huiozyma naganishii (Eukaryotes > Fungi > Ascomycetes > Saccharomycetes)
Projected from a reference pathway through KEGG orthologs, so not all of it need apply to this organism.
Class: Cellular Processes > Cell motility

[Genes]
* KNAG0B03390 (KNAG_0B03390): hypothetical protein [K01490; EC 3.5.4.6]
* KNAG0E00750 (KNAG_0E00750): hypothetical protein [K01689; EC 4.2.1.11]
* KNAG0F02720 (KNAG_0F02720): myosin heavy chain 9/10/11/14 [K10352]
* KNAG0A06700 (KNAG_0A06700): hypothetical protein [K10364]
* KNAG0H02850 (KNAG_0H02850): hypothetical protein [K10365]
